Organism: Mus musculus (translated from human by orthology)
Evidence: text mining, prediction, high-throughput screens or automatic expansion of pathway diagrams; not curated as such by hand

Text-mined or predicted regulation:
1. Transcription factors without a cited paper, each regulates transcription of [this gene product]: Cebpa, Ctcf, Egr1, Foxa1, Gata2, Hnf4a, Prdm14, Stat1, Tfap2c [PAZAR, DoRothEA confidence D]; Ep300, Nr3c1, Prdm1, Tbp [ENCODE-proximal]; Gata3 [JASPAR, PAZAR, DoRothEA confidence C]

Target: Tcim
Identifier: Q9D915
Protein name: Transcriptional and immune response regulator